Glycerol degradation via glycerol kinase pathway in Actinoplanes teichomyceticus

Class: Polyol metabolism. Proteins placed by automatic annotation (unreviewed entries).

Sub-pathway: sn-glycerol 3-phosphate from glycerol
Step 1 of 1: glycerol kinase (EC 2.7.1.30). Genes: glpK (FHX34_103431, A0A561WAL7), glpK (FHX34_103428, A0A561WAM0)
  glycerol + ATP = sn-glycerol 3-phosphate + ADP + H(+) [RHEA:21644]
